# Phytohormone action > cytokinin > transport > cytokinin transporter (ABCG14)

Organism: Tarenaya hassleriana
Source: MapMan bin assignment (PLAZA 5.0)

Genes assigned to this bin (4):
THA.LOC104814393, THA.LOC104798523, THA.LOC104805238, THA.LOC104825721

Identifier: 11.4.4.1
Parent bin: Phytohormone action > cytokinin > transport
